MapMan bin: Protein modification > phosphorylation > TKL protein kinase superfamily > protein kinase (C-Lectin)
Species: Triticum turgidum
Database: MapMan bin assignment (PLAZA 5.0)
Identifier: 18.4.1.27
Parent bin: Protein modification > phosphorylation > TKL protein kinase superfamily

Genes assigned to this bin (2):
- TRITD3Av1G022390
- TRITD3Bv1G026150
